A KEGG organism pathway
Organism: Alloacidobacterium dinghuense (Prokaryotes > Bacteria > Acidobacteriota > Alloacidobacterium)
The steps and any description are KEGG's general ones. This genome's genes are matched to them by orthology.

[Reactions]
  (5S,6S)-6-Amino-5-hydroxycyclohexa-1,3-diene-1-carboxylate <=> (1R,6S)-6-Amino-5-oxocyclohex-2-ene-1-carboxylate (R09707, EC 5.3.3.17). Catalysed by trans-2,3-dihydro-3-hydroxyanthranilate isomerase: H7849_18975.
  Chorismate => Anthranilate. Chorismate + L-Glutamine <=> Anthranilate + Pyruvate + L-Glutamate (R00986, EC 4.1.3.27). Catalysed by anthranilate synthase component I: trpE (H7849_02645).

This pathway is Phenazine biosynthesis - Alloacidobacterium dinghuense.
KEGG pathway adin00405
Class: Metabolism > Biosynthesis of other secondary metabolites
